A KEGG organism pathway
Organism: Terrisporobacter petrolearius (Prokaryotes > Bacteria > Clostridia > Terrisporobacter)
The steps and any description are KEGG's general ones. This genome's genes are matched to them by orthology.

Reaction sequence 1
(1) L-Serine => O-Acetyl-L-serine. L-Serine + Acetyl-CoA <=> O-Acetyl-L-serine + CoA (R00586, EC 2.3.1.30). Catalysed by serine O-acetyltransferase: cysE (TPHSE_16890).
(2) O-Acetyl-L-serine + Hydrogen sulfide => L-Cysteine. O-Acetyl-L-serine + Hydrogen sulfide <=> L-Cysteine + Acetate (R00897, EC 2.5.1.47). Catalysed by cysteine synthase: cysK (TPHSE_16880).

Further reactions
  Sulfite <=> Hydrogen sulfide. Hydrogen sulfide + 3 NADP+ + 3 H2O <=> Sulfite + 3 NADPH + 3 H+ (R00858, EC 1.8.1.2). Catalysed by anaerobic sulfite reductase subunit C: asrC_2 (TPHSE_17990); anaerobic sulfite reductase subunit A: asrA (TPHSE_17970); anaerobic sulfite reductase subunit B: asrB (TPHSE_17980).
  3'-Phosphoadenylyl sulfate => Adenylyl sulfate. 3'-Phosphoadenylyl sulfate + H2O <=> Adenylyl sulfate + Orthophosphate (R00508, EC 3.1.3.7). Catalysed by bifunctional oligoribonuclease and PAP phosphatase NrnA: nrnA (TPHSE_28550).
  Sulfite <=> Hydrogen sulfide. Sulfite + 3 NADH + 3 H+ <=> Hydrogen sulfide + 3 NAD+ + 3 H2O (R10146). Catalysed by anaerobic sulfite reductase subunit C: asrC_2; anaerobic sulfite reductase subunit A: asrA; anaerobic sulfite reductase subunit B: asrB.
  Thiosulfate => Sulfite. Thiosulfate + Cyanide ion <=> Sulfite + Thiocyanate (R01931, EC 2.8.1.1). Catalysed by thiosulfate/3-mercaptopyruvate sulfurtransferase: sseB (TPHSE_21020).
  Sulfur => Hydrogen sulfide. Hydrogen sulfide + NAD+ <=> Sulfur + NADH + H+ (R10419, EC 1.8.1.18). Catalysed by CoA-dependent NAD(P)H sulfur oxidoreductase: npr (TPHSE_36040).
  Sulfur => Hydrogen sulfide. Hydrogen sulfide + NADP+ <=> Sulfur + NADPH + H+ (R10438, EC 1.8.1.18). Catalysed by CoA-dependent NAD(P)H sulfur oxidoreductase: npr.
  L-Homoserine => O-Succinyl-L-homoserine. Succinyl-CoA + L-Homoserine <=> CoA + O-Succinyl-L-homoserine (R01777, EC 2.3.1.46). Catalysed by homoserine O-succinyltransferase/O-acetyltransferase: metAA1 (TPHSE_30920).

Name of this pathway: Sulfur metabolism - Terrisporobacter petrolearius
KEGG pathway tpet00920
Class: Metabolism > Energy metabolism

Modules complete in this genome
  Cysteine biosynthesis, serine => cysteine (M00021)
  Sulfur reduction, sulfur => sulfide (M00986)
